# Enzyme classification > EC_2 transferases > EC_2.4 glycosyltransferase

Organism: Beta vulgaris subsp. vulgaris
Source: MapMan bin assignment (MapMan store resource 534)

Genes assigned to this bin (135):
- bv3_058960_zutk
- bv8_181290_syyn
- bv6_155860_wsia
- bv5_110620_yqwe
- bv8_182310_hgus
- bv7_178680_zshw
- bv5_116340_pqrs
- bv6_134900_pmxx
- bv1_008820_agmt
- bv3_065160_gnuh
- bv5_119020_xids
- bv5_099180_rfiu
- bv6_155150_kmed
- bv3_053070_qmxr
- bv6_127250_chnu
- bv4_083130_ukfn
- bv_013300_ndyt
- bv6_134890_spue
- bv9_225610_gkxh
- bv9_222600_dcfg
- bv9_215250_hazm
- bv_004560_rcsg
- bv3_058970_oogk
- bv5_107150_edfn
- bv9_203940_kgsm
- bv1_011580_mkwp
- bv2_025770_yfwe
- bv6_149030_cndy
- bv2_040530_tyiu
- bv2_025810_umoz
- bv7_161150_umtk
- bv1_008800_xyuj
- bv6_138370_eghx
- bv5_119010_hwsw
- bv9_224270_sdzt
- bv1_003390_zciq
- bv8_192680_khdk
- bv1_000490_urud
- bv2_040540_duix
- bv2_025760_ytio
- bv_005070_jjst
- bv1_003410_npad
- bv3_053060_agyt
- bv9_223780_mtky
- bv3_065200_fiik
- bv4_077620_xkxs
- bv6_138390_aijq
- bv1_013810_ireg
- bv3_053050_ezwn
- bv3_065180_hunr
- bv5_102130_wnsu
- bv4_077610_cdyk
- bv7_161310_fwst
- bv1_003430_dnft
- bv9_220930_gazw
- bv3_049500_swjs
- bv8_196940_rtcu
- bv6_155170_umck
- bv3_058940_mqtx
- bv8_200100_otoo
- bv8_190170_mzpf
- bv3_068540_duun
- bv3_065220_jynp
- bv1_008780_geac
- bv7_161840_pgeq
- bv7_175150_yuax
- bv4_077630_pann
- bv9_215360_dxfs
- bv2_025800_xwai
- bv7_178660_afxq
- bv4_077650_tzcw
- bv5_100980_phjs
- bv6_142840_thaa
- bv3_063470_oydq
- bv5_119030_dipt
- bv6_142850_oraq
- bv7_175160_upkn
- bv6_133890_apox
- bv2_026670_qeqp
- bv3_065230_efuk
- bv1_008840_xtmj
- bv8_183680_zoqu
- bv3_065250_doxn
- bv_013490_psrc
- bv7_161130_nget
- bv3_058980_dyac
- bv4_086500_inzh
- bv7_167810_yayu
- bv1_008830_rexn
- bv1_008850_jwpc
- bv6_134950_itxz
- bv6_155500_mmzo
- bv3_065190_zeop
- bv5_116720_ises
- bv1_009350_zaew
- bv3_065130_zupi
- bv1_008810_awfn
- bv2_025820_cpyn
- bv6_150150_pmat
- bv3_059010_nods
- bv6_155160_xsri
- bv4_075920_wazd
- bv7_168720_zftj
- bv8_192320_fhhp
- bv2_045520_nfry
- bv9_225560_aapt
- bv3_053230_hwkc
- bv_011350_jifi
- bv9_222450_emqk
- bv1_009300_pzfz
- bv6_138360_rrrh
- bv6_127510_nzic
- bv1_001390_xwqc
- bv5_114430_wjxt
- bv8_181310_pegf
- bv2_036300_yzsw
- bv2_024720_cdsm
- bv6_141320_gkux
- bv6_138380_kjqf
- bv3_054150_nnhe
- bv5_119040_rogd
- bv7_175140_eumi
- bv6_138350_oxgp
- bv_013510_xztt
- bv9_216220_amwc
- bv_000660_inyw
- bv5_106660_zxzc
- bv2_036790_tinc
- bv3_065210_izir
- bv1_005540_tegu
- bv_011360_qjpz
- bv5_108460_feek
- bv5_110610_ydci
- bv6_155180_ytax
- bv1_001360_utxu

Identifier: 50.2.4
Parent bin: Enzyme classification > EC_2 transferases
